Organism: Phytopseudomonas daroniae. Proteins placed by automatic annotation (unreviewed entries).

Member: starch synthase (EC 2.4.1.21). Genes: glgA (DNK06_21510, A0A4Q9QHT5)
  [(1->4)-alpha-D-glucosyl](n) + ADP-alpha-D-glucose = [(1->4)-alpha-D-glucosyl](n+1) + ADP + H(+) [RHEA:18189]
Other members. Genes: glgB (DNK06_21390, A0A4Q9QIS9)

Pathway: glycogen biosynthesis (glycan biosynthesis) in Phytopseudomonas daroniae.
